AP3M2: predicted functional interactions
Reactome functional interaction network. Organism: Homo sapiens.

AP3M2 has a predicted functional interaction (classifier score) with AP3B1 (0.92), AP3B2 (0.99), AP3D1 (0.97), AP3M1 (0.93), AP3S1 (0.99), AP3S2 (0.97), AP5M1 (0.89), STON1 (0.88), XPO1 (0.89).